Organism: Pontibacter ummariensis. Proteins placed by automatic annotation (unreviewed entries).

Sub-pathway: 2-oxobutanoate from L-threonine
Step 1 of 1: threonine ammonia-lyase (EC 4.3.1.19). Genes: ilvA (SAMN06296052_10694, A0A239EDU5)
  L-threonine = 2-oxobutanoate + NH4(+) [RHEA:22108]

Sub-pathway: L-isoleucine from 2-oxobutanoate
Step 1 of 4: acetolactate synthase (EC 2.2.1.6). Genes: SAMN06296052_10696 (A0A239EC09), SAMN06296052_10697 (A0A239EC23)
  2 pyruvate + H(+) = (2S)-2-acetolactate + CO2 [RHEA:25249]
Step 3 of 4: dihydroxy-acid dehydratase (EC 4.2.1.9). Genes: ilvD (SAMN06296052_10698, A0A239EBR5)
  (2R)-2,3-dihydroxy-3-methylbutanoate = 3-methyl-2-oxobutanoate + H2O [RHEA:24809]
  (2R,3R)-2,3-dihydroxy-3-methylpentanoate = (S)-3-methyl-2-oxopentanoate + H2O [RHEA:27694]
Step 4 of 4: branched-chain-amino-acid transaminase (EC 2.6.1.42). Genes: SAMN06296052_10637 (A0A239E8I3)
  L-isoleucine + 2-oxoglutarate = (S)-3-methyl-2-oxopentanoate + L-glutamate [RHEA:24801]
  L-valine + 2-oxoglutarate = 3-methyl-2-oxobutanoate + L-glutamate [RHEA:24813]
  L-leucine + 2-oxoglutarate = 4-methyl-2-oxopentanoate + L-glutamate [RHEA:18321]

Not placed at a step:
Other members. Genes: SAMN06296052_10695 (A0A239EC94)

Pathway: L-isoleucine biosynthesis (amino-acid biosynthesis) in Pontibacter ummariensis.
